# Sulfur metabolism - Pseudomonas xanthosomatis
KEGG pathway pxa00920
Organism: Pseudomonas xanthosomatis (Prokaryotes > Bacteria > other Gammaproteobacteria > Pseudomonas)
Projected from a reference pathway through KEGG orthologs, so not all of it need apply to this organism.
Class: Metabolism > Energy metabolism

Assimilatory sulfate reduction, sulfate => H2S (module M00176, complete in this genome):
(1) Sulfate <=> Adenylyl sulfate. ATP + Sulfate <=> Diphosphate + Adenylyl sulfate (R00529, EC 2.7.7.4). Catalysed by bifunctional enzyme CysN/CysC: cysN (KSS93_07875); sulfate adenylyltransferase subunit 2: cysD (KSS93_07870).
(2) Adenylyl sulfate => 3'-Phosphoadenylyl sulfate. ATP + Adenylyl sulfate <=> ADP + 3'-Phosphoadenylyl sulfate (R00509, EC 2.7.1.25). Catalysed by bifunctional enzyme CysN/CysC: cysN.
(3) 3'-Phosphoadenylyl sulfate => Sulfite. Thioredoxin + 3'-Phosphoadenylyl sulfate <=> Thioredoxin disulfide + Sulfite + Adenosine 3',5'-bisphosphate (R02021, EC 1.8.4.8). Catalysed by phosphoadenosine phosphosulfate reductase: KSS93_12465.
(4) Sulfite <=> Hydrogen sulfide. Hydrogen sulfide + 3 NADP+ + 3 H2O <=> Sulfite + 3 NADPH + 3 H+ (R00858, EC 1.8.1.2). Catalysed by sulfite reductase (NADPH) flavoprotein alpha-component: KSS93_09975, KSS93_24790; sulfite reductase (NADPH) hemoprotein beta-component: KSS93_13990.

Cysteine biosynthesis, serine => cysteine (module M00021, complete in this genome):
(1) L-Serine => O-Acetyl-L-serine. L-Serine + Acetyl-CoA <=> O-Acetyl-L-serine + CoA (R00586, EC 2.3.1.30). Catalysed by serine O-acetyltransferase: KSS93_16460, cysE (KSS93_24890), KSS93_03205.
(2) O-Acetyl-L-serine + Hydrogen sulfide => L-Cysteine. O-Acetyl-L-serine + Hydrogen sulfide <=> L-Cysteine + Acetate (R00897, EC 2.5.1.47). Catalysed by cysteine synthase: cysK (KSS93_22635).

Further reactions:
* 3-(Methylthio)propanoyl-CoA => 3-(Methylthio)acryloyl-CoA. 3-(Methylthio)propanoyl-CoA + Acceptor <=> 3-(Methylthio)acryloyl-CoA + Reduced acceptor (R11130, EC 1.3.99.41). Catalysed by 3-(methylsulfanyl)propanoyl-CoA dehydrogenase: KSS93_05245, KSS93_05235.
* Hydrogen sulfide => Sulfur. Hydrogen sulfide + 2 Ferricytochrome c <=> Sulfur + 2 Ferrocytochrome c + 2 H+ (R09499, EC 1.8.2.3). Catalysed by sulfide dehydrogenase [flavocytochrome c] flavoprotein chain: KSS93_07935.
* 3'-Phosphoadenylyl sulfate => Adenylyl sulfate. 3'-Phosphoadenylyl sulfate + H2O <=> Adenylyl sulfate + Orthophosphate (R00508, EC 3.1.3.7). Catalysed by 3'(2'), 5'-bisphosphate nucleotidase: cysQ (KSS93_03420).
* O-Succinyl-L-homoserine + Hydrogen sulfide => Succinate + L-Homocysteine. O-Succinyl-L-homoserine + Hydrogen sulfide <=> L-Homocysteine + Succinate (R01288, EC 2.5.1.-). Catalysed by O-succinylhomoserine sulfhydrylase: KSS93_11390.
* Hydrogen sulfide => Polysulfide. n Hydrogen sulfide + n Quinone <=> Polysulfide + n Hydroquinone (R10152, EC 1.8.5.4). Catalysed by sulfide:quinone oxidoreductase: KSS93_01920.
* Thiosulfate => Sulfite. Thiosulfate + Cyanide ion <=> Sulfite + Thiocyanate (R01931, EC 2.8.1.1). Catalysed by thiosulfate/3-mercaptopyruvate sulfurtransferase: KSS93_03510, KSS93_04565; thiosulfate sulfurtransferase: glpE (KSS93_05410).
* L-Homoserine => O-Succinyl-L-homoserine. Succinyl-CoA + L-Homoserine <=> CoA + O-Succinyl-L-homoserine (R01777, EC 2.3.1.46). Catalysed by homoserine O-acetyltransferase/O-succinyltransferase: KSS93_03625.
* Taurine => Sulfite. Taurine + 2-Oxoglutarate + Oxygen <=> Sulfite + Aminoacetaldehyde + Succinate + CO2 (R05320, EC 1.14.11.17). Catalysed by taurine dioxygenase: tauD (KSS93_03215).
* Alkanesulfonate => Sulfite. Alkanesulfonate + Reduced FMN + Oxygen <=> Aldehyde + FMN + Sulfite + H2O (R07210, EC 1.14.14.5). Catalysed by FMN reductase: ssuE (KSS93_03245); alkanesulfonate monooxygenase: KSS93_19940, ssuD (KSS93_03255).
* Methanesulfonic acid => Sulfite. Methanesulfonic acid + Reduced FMN + Oxygen <=> FMN + Sulfite + H2O + Formaldehyde (R10206, EC 1.14.14.34, 1.14.14.5). Catalysed by FMN reductase: ssuE; alkanesulfonate monooxygenase: KSS93_19940, ssuD.

Other genes on the map:
* KSS93_21420: sulfate ABC transporter substrate-binding protein [K02048]
* KSS93_00875: sulfate ABC transporter substrate-binding protein [K23163]
* cysT (KSS93_00870): sulfate ABC transporter permease subunit CysT [K02046]
* cysW (KSS93_00865): sulfate ABC transporter permease subunit CysW [K02047]
* KSS93_00860: sulfate ABC transporter ATP-binding protein [K02045; EC 7.3.2.3]
* tauA (KSS93_03230): taurine ABC transporter substrate-binding protein [K15551]
* tauC (KSS93_03220): taurine ABC transporter permease TauC [K15552]
* tauB (KSS93_03225): taurine ABC transporter ATP-binding subunit [K10831; EC 7.6.2.7]
* KSS93_17175: aliphatic sulfonate ABC transporter substrate-binding protein [K15553]
* KSS93_17645: aliphatic sulfonate ABC transporter substrate-binding protein [K15553]
* KSS93_19885: aliphatic sulfonate ABC transporter substrate-binding protein [K15553]
* KSS93_19890: ABC transporter substrate-binding protein [K15553]
* KSS93_20005: ABC transporter substrate-binding protein [K15553]
* KSS93_01230: ABC transporter substrate-binding protein [K15553]
* KSS93_03070: ABC transporter substrate-binding protein [K15553]
* KSS93_03105: ABC transporter substrate-binding protein [K15553]
* KSS93_03250: sulfonate ABC transporter substrate-binding protein [K15553]
* KSS93_01220: ABC transporter permease [K15554]
* KSS93_03075: ABC transporter permease [K15554]
* KSS93_03100: ABC transporter permease [K15554]
* ssuC (KSS93_03260): aliphatic sulfonate ABC transporter permease SsuC [K15554]
* KSS93_01225: ABC transporter ATP-binding protein [K15555; EC 7.6.2.14]
* KSS93_03080: ABC transporter ATP-binding protein [K15555; EC 7.6.2.14]
* KSS93_03095: ABC transporter ATP-binding protein [K15555; EC 7.6.2.14]
* ssuB (KSS93_03265): aliphatic sulfonates ABC transporter ATP-binding protein [K15555; EC 7.6.2.14]

Modules complete in this genome:
* Cysteine biosynthesis, serine => cysteine (M00021)
* Assimilatory sulfate reduction, sulfate => H2S (M00176)
